L-arginine biosynthesis in Phyllobacterium zundukense

Class: Amino-acid biosynthesis. Proteins placed by automatic annotation (unreviewed entries).

Sub-pathway: N(2)-acetyl-L-ornithine from L-glutamate
Step 1 of 4: amino-acid N-acetyltransferase (EC 2.3.1.1); glutamate N-acetyltransferase (EC 2.3.1.35). Genes: argJ (B5P45_08715, A0A2N9W049)
  L-glutamate + acetyl-CoA = N-acetyl-L-glutamate + CoA + H(+) [RHEA:24292]
  N(2)-acetyl-L-ornithine + L-glutamate = N-acetyl-L-glutamate + L-ornithine [RHEA:15349]
Step 2 of 4: acetylglutamate kinase (EC 2.7.2.8). Genes: argB (B5P45_26375, A0A2N9VSQ7)
  N-acetyl-L-glutamate + ATP = N-acetyl-L-glutamyl 5-phosphate + ADP [RHEA:14629]
Step 3 of 4: N-acetyl-gamma-glutamyl-phosphate reductase (EC 1.2.1.38). Genes: argC (B5P45_01340, A0A2N9W406)
  N-acetyl-L-glutamate 5-semialdehyde + phosphate + NADP(+) = N-acetyl-L-glutamyl 5-phosphate + NADPH + H(+) [RHEA:21588]
Step 4 of 4: acetylornithine transaminase (EC 2.6.1.11). Genes: argD (B5P45_25475, A0A2N9VSA2)
  N(2)-acetyl-L-ornithine + 2-oxoglutarate = N-acetyl-L-glutamate 5-semialdehyde + L-glutamate [RHEA:18049]

Sub-pathway: carbamoyl phosphate from bicarbonate
Step 1 of 1: carbamoyl-phosphate synthase (glutamine-hydrolyzing) (EC 6.3.5.5). Genes: carA (B5P45_10505, A0A2N9VZ80)
  hydrogencarbonate + L-glutamine + 2 ATP + H2O = carbamoyl phosphate + L-glutamate + 2 ADP + phosphate + 2 H(+) [RHEA:18633]
  L-glutamine + H2O = L-glutamate + NH4(+) [RHEA:15889]
Step 1 of 1: carbamoyl-phosphate synthase (glutamine-hydrolyzing) (EC 6.3.5.5); carbamoyl-phosphate synthase (ammonia) (EC 6.3.4.16). Genes: carB (B5P45_10545, A0A2N9VZ88)
  hydrogencarbonate + L-glutamine + 2 ATP + H2O = carbamoyl phosphate + L-glutamate + 2 ADP + phosphate + 2 H(+) [RHEA:18633]
  hydrogencarbonate + NH4(+) + 2 ATP = carbamoyl phosphate + 2 ADP + phosphate + 2 H(+) [RHEA:18029]

Sub-pathway: L-arginine from L-ornithine and carbamoyl phosphate
Step 2 of 3: argininosuccinate synthase (EC 6.3.4.5). Genes: argG (B5P45_15025, A0A2N9VWM2)
  L-citrulline + L-aspartate + ATP = 2-(N(omega)-L-arginino)succinate + AMP + diphosphate + H(+) [RHEA:10932]
Step 3 of 3: argininosuccinate lyase (EC 4.3.2.1). Genes: argH (B5P45_08935, A0A2N9W089), argH (B5P45_05885, A0A2N9W1C2)
  2-(N(omega)-L-arginino)succinate = fumarate + L-arginine [RHEA:24020]
